ecModel_batch (Yeast-Species-GEMs, ec_Kluyveromyces_lactis_GEM): Biosynthesis of antibiotics (part 2 of 2)
Organism: Kluyveromyces lactis
384 reactions and 194 genes.

214. cis-aconitate(3-) to isocitrate, EC 4.2.1.3
   cis-aconitate + H2O => isocitrate  (mitochondrion)
   Genes: ACO1 [YLR304C]

215. cis-aconitate(3-) to isocitrate (reversible), EC 4.2.1.3
   isocitrate => cis-aconitate + H2O  (mitochondrion)
   Genes: ACO1 [YLR304C]

216. citrate to cis-aconitate(3-) (reversible), EC 4.2.1.3
   cis-aconitate + H2O => citrate  (mitochondrion)
   Genes: ACO1 [YLR304C]

217. isocitrate dehydrogenase (NAD+) (No1)
   isocitrate [mitochondrion] + NAD [mitochondrion] + 9.2593e-06 prot_O94229 [cytoplasm] + 9.2593e-06 prot_O94230 [cytoplasm] => 2-oxoglutarate [mitochondrion] + CO2 [mitochondrion] + NADH [mitochondrion]
   Genes: IDH1 [IDH1_KLULA] and IDH2 [IDH2_KLULA]

218. homocitrate synthase, EC 2.3.3.14
   2-oxoglutarate + acetyl-CoA + H2O => CoA + H+ + homocitrate  (mitochondrion)
   Genes: KLLA0_E23695g [Q6CM17_KLULA] or LYS20 [YDL182W]

219. 2-methylcitrate dehydratase (No1)
   homocitrate [mitochondrion] + 0.00011111 prot_Q6CT61 [cytoplasm] => but-1-ene-1,2,4-tricarboxylic acid [mitochondrion] + H2O [mitochondrion]
   Genes: LYS4 [LYS4_KLULA]

220. homoacontinate hydratase (arm)
   but-1-ene-1,2,4-tricarboxylic acid + H2O => pmet_r_0542  (mitochondrion)
   Genes: ACO2 [Q6CSW5_KLULA] or LYS4 [LYS4_KLULA]

221. homoacontinate hydratase (No1)
   pmet_r_0542 [mitochondrion] + 0.00037037 prot_Q6CSW5 [cytoplasm] => homoisocitrate [mitochondrion]
   Genes: ACO2 [Q6CSW5_KLULA]

222. homoisocitrate dehydrogenase, EC 1.1.1.87
   homoisocitrate + NAD => 2-oxoadipic acid + CO2 + H+ + NADH  (mitochondrion)
   Genes: LYS12 [Q6CP13_KLULA]

223. homoacontinate hydratase (reversible) (arm)
   homoisocitrate => pmet_r_0542_REV  (mitochondrion)
   Genes: ACO2 [Q6CSW5_KLULA] or LYS4 [LYS4_KLULA]

224. homoacontinate hydratase (reversible) (No1)
   1.382e-10 prot_Q6CSW5 [cytoplasm] + pmet_r_0542_REV [mitochondrion] => but-1-ene-1,2,4-tricarboxylic acid [mitochondrion] + H2O [mitochondrion]
   Genes: ACO2 [Q6CSW5_KLULA]

225. 2-methylcitrate dehydratase (reversible) (No1)
   but-1-ene-1,2,4-tricarboxylic acid [mitochondrion] + H2O [mitochondrion] + 0.00011111 prot_Q6CT61 [cytoplasm] => homocitrate [mitochondrion]
   Genes: LYS4 [LYS4_KLULA]

226. homoacontinate hydratase (reversible) (No2)
   0.00011111 prot_Q6CT61 [cytoplasm] + pmet_r_0542_REV [mitochondrion] => but-1-ene-1,2,4-tricarboxylic acid [mitochondrion] + H2O [mitochondrion]
   Genes: LYS4 [LYS4_KLULA]

227. homoacontinate hydratase (No2)
   0.00011111 prot_Q6CT61 [cytoplasm] + pmet_r_0542 [mitochondrion] => homoisocitrate [mitochondrion]
   Genes: LYS4 [LYS4_KLULA]

228. isoleucine transaminase (No1)
   2-oxoglutarate [mitochondrion] + L-isoleucine [mitochondrion] + 2.584e-07 prot_Q6CX88 [cytoplasm] => (S)-3-methyl-2-oxopentanoate [mitochondrion] + L-glutamate [mitochondrion]
   Genes: BAT1 [Q6CX88_KLULA]

229. isoleucine transaminase (reversible) (No1)
   (S)-3-methyl-2-oxopentanoate [mitochondrion] + L-glutamate [mitochondrion] + 2.584e-07 prot_Q6CX88 [cytoplasm] => 2-oxoglutarate [mitochondrion] + L-isoleucine [mitochondrion]
   Genes: BAT1 [Q6CX88_KLULA]

230. L-erythro-4-hydroxyglutamate:2-oxoglutarate aminotransferase (No1)
   2-oxoglutarate [mitochondrion] + erythro-4-hydroxy-L-glutamic acid [mitochondrion] + 8.6266e-07 prot_Q6CK45 [cytoplasm] => 4-hydroxy-2-oxoglutarate [mitochondrion] + L-glutamate [mitochondrion]
   Genes: AAT1 [Q6CK45_KLULA]

231. acteylornithine transaminase (No1)
   2-acetamido-5-oxopentanoate [mitochondrion] + L-glutamate [mitochondrion] + 0.00017921 prot_O14433 [cytoplasm] => 2-oxoglutarate [mitochondrion] + N(2)-acetyl-L-ornithine [mitochondrion]
   Genes: ARG8 [ARGD_KLULA]

232. leucine transaminase (No1)
   2-oxoglutarate [mitochondrion] + L-leucine [mitochondrion] + 3.0933e-07 prot_Q6CX88 [cytoplasm] => 4-methyl-2-oxopentanoate [mitochondrion] + L-glutamate [mitochondrion]
   Genes: BAT1 [Q6CX88_KLULA]

233. leucine transaminase (reversible) (No1)
   4-methyl-2-oxopentanoate [mitochondrion] + L-glutamate [mitochondrion] + 2.584e-07 prot_Q6CX88 [cytoplasm] => 2-oxoglutarate [mitochondrion] + L-leucine [mitochondrion]
   Genes: BAT1 [Q6CX88_KLULA]

234. oxoglutarate dehydrogenase (lipoamide) (No1)
   2-oxoglutarate [mitochondrion] + H+ [mitochondrion] + lipoamide [mitochondrion] + 4.2801e-07 prot_Q6CR80 [cytoplasm] + 4.2801e-07 prot_Q6CLA7 [cytoplasm] + 4.2801e-07 prot_Q6CQK0 [cytoplasm] => CO2 [mitochondrion] + S(8)-succinyldihydrolipoamide [mitochondrion]
   Genes: KGD2 [Q6CQK0_KLULA] and LPD1 [Q6CR80_KLULA] and KGD1 [Q6CLA7_KLULA]

235. oxoglutarate dehydrogenase (dihydrolipoamide S-succinyltransferase) (No1)
   CoA [mitochondrion] + S(8)-succinyldihydrolipoamide [mitochondrion] + 3.0899e-07 prot_Q6CR80 [cytoplasm] + 3.0899e-07 prot_Q6CLA7 [cytoplasm] + 3.0899e-07 prot_Q6CQK0 [cytoplasm] => dihydrolipoamide [mitochondrion] + succinyl-CoA [mitochondrion]
   Genes: KGD2 [Q6CQK0_KLULA] and LPD1 [Q6CR80_KLULA] and KGD1 [Q6CLA7_KLULA]

236. glycine-cleavage complex (lipoamide) (arm)
   dihydrolipoamide + NAD => pmet_r_0505  (mitochondrion)
   Genes: (GCV3 [Q6CY31_KLULA] and GCV1 [Q6CW56_KLULA] and LPD1 [Q6CR80_KLULA] and GCV2 [Q6CR09_KLULA]) or (KGD2 [Q6CQK0_KLULA] and LPD1 [Q6CR80_KLULA] and KGD1 [Q6CLA7_KLULA])

237. glycine-cleavage complex (lipoamide) (No1)
   3.0899e-07 prot_Q6CR09 [cytoplasm] + 3.0899e-07 prot_Q6CR80 [cytoplasm] + 3.0899e-07 prot_Q6CW56 [cytoplasm] + 3.0899e-07 prot_Q6CY31 [cytoplasm] + pmet_r_0505 [mitochondrion] => H+ [mitochondrion] + lipoamide [mitochondrion] + NADH [mitochondrion]
   Genes: GCV3 [Q6CY31_KLULA] and GCV1 [Q6CW56_KLULA] and LPD1 [Q6CR80_KLULA] and GCV2 [Q6CR09_KLULA]

238. glycine-cleavage complex (lipoamide) (No1)
   H+ [mitochondrion] + L-glycine [mitochondrion] + lipoamide [mitochondrion] + 4.2801e-07 prot_Q6CR09 [cytoplasm] + 4.2801e-07 prot_Q6CR80 [cytoplasm] + 4.2801e-07 prot_Q6CW56 [cytoplasm] + 4.2801e-07 prot_Q6CY31 [cytoplasm] => CO2 [mitochondrion] + S(8)-aminomethyldihydrolipoamide [mitochondrion]
   Genes: GCV3 [Q6CY31_KLULA] and GCV1 [Q6CW56_KLULA] and LPD1 [Q6CR80_KLULA] and GCV2 [Q6CR09_KLULA]

239. glycine-cleavage system (lipoamide) (No1)
   S(8)-aminomethyldihydrolipoamide [mitochondrion] + THF [mitochondrion] + 3.0899e-07 prot_Q6CR09 [cytoplasm] + 3.0899e-07 prot_Q6CR80 [cytoplasm] + 3.0899e-07 prot_Q6CW56 [cytoplasm] + 3.0899e-07 prot_Q6CY31 [cytoplasm] => 5,10-methylenetetrahydrofolate [mitochondrion] + ammonium [mitochondrion] + dihydrolipoamide [mitochondrion]
   Genes: GCV3 [Q6CY31_KLULA] and GCV1 [Q6CW56_KLULA] and LPD1 [Q6CR80_KLULA] and GCV2 [Q6CR09_KLULA]

240. glycine hydroxymethyltransferase (reversible) (No1)
   5,10-methylenetetrahydrofolate [mitochondrion] + H2O [mitochondrion] + L-glycine [mitochondrion] + 1.7581e-05 prot_Q6CLQ5 [cytoplasm] => L-serine [mitochondrion] + THF [mitochondrion]
   Genes: SHM1 [GLYM_KLULA]

241. glycine hydroxymethyltransferase (No1)
   L-serine [mitochondrion] + THF [mitochondrion] + 1.8519e-05 prot_Q6CLQ5 [cytoplasm] => 5,10-methylenetetrahydrofolate [mitochondrion] + H2O [mitochondrion] + L-glycine [mitochondrion]
   Genes: SHM1 [GLYM_KLULA]

242. glycine cleavage system (No1)
   L-glycine [mitochondrion] + NAD [mitochondrion] + THF [mitochondrion] + 3.0899e-07 prot_Q6CR09 [cytoplasm] + 3.0899e-07 prot_Q6CR80 [cytoplasm] + 3.0899e-07 prot_Q6CW56 [cytoplasm] + 3.0899e-07 prot_Q6CY31 [cytoplasm] => 5,10-methylenetetrahydrofolate [mitochondrion] + ammonium [mitochondrion] + CO2 [mitochondrion] + NADH [mitochondrion]
   Genes: GCV3 [Q6CY31_KLULA] and GCV1 [Q6CW56_KLULA] and LPD1 [Q6CR80_KLULA] and GCV2 [Q6CR09_KLULA]

243. glycine-cleavage complex (lipoylprotein) (No1)
   H+ [mitochondrion] + L-glycine [mitochondrion] + lipoylprotein [mitochondrion] + 3.0899e-07 prot_Q6CR09 [cytoplasm] + 3.0899e-07 prot_Q6CR80 [cytoplasm] + 3.0899e-07 prot_Q6CW56 [cytoplasm] + 3.0899e-07 prot_Q6CY31 [cytoplasm] => CO2 [mitochondrion] + S(8)-aminomethyldihydrolipoylprotein [mitochondrion]
   Genes: GCV3 [Q6CY31_KLULA] and GCV1 [Q6CW56_KLULA] and LPD1 [Q6CR80_KLULA] and GCV2 [Q6CR09_KLULA]

244. glycine-cleavage complex (lipoylprotein) (No1)
   S(8)-aminomethyldihydrolipoylprotein [mitochondrion] + THF [mitochondrion] + 3.0899e-07 prot_Q6CR09 [cytoplasm] + 3.0899e-07 prot_Q6CR80 [cytoplasm] + 3.0899e-07 prot_Q6CW56 [cytoplasm] + 3.0899e-07 prot_Q6CY31 [cytoplasm] => 5,10-methylenetetrahydrofolate [mitochondrion] + ammonium [mitochondrion] + dihydrolipoylprotein [mitochondrion]
   Genes: GCV3 [Q6CY31_KLULA] and GCV1 [Q6CW56_KLULA] and LPD1 [Q6CR80_KLULA] and GCV2 [Q6CR09_KLULA]

245. glycine-cleavage complex (lipoylprotein) (No1)
   dihydrolipoylprotein [mitochondrion] + NAD [mitochondrion] + 3.0899e-07 prot_Q6CR09 [cytoplasm] + 3.0899e-07 prot_Q6CR80 [cytoplasm] + 3.0899e-07 prot_Q6CW56 [cytoplasm] + 3.0899e-07 prot_Q6CY31 [cytoplasm] => H+ [mitochondrion] + lipoylprotein [mitochondrion] + NADH [mitochondrion]
   Genes: GCV3 [Q6CY31_KLULA] and GCV1 [Q6CW56_KLULA] and LPD1 [Q6CR80_KLULA] and GCV2 [Q6CR09_KLULA]

246. glycine-cleavage complex (lipoamide) (No2)
   3.0899e-07 prot_Q6CR80 [cytoplasm] + pmet_r_0505 [mitochondrion] + 3.0899e-07 prot_Q6CLA7 [cytoplasm] + 3.0899e-07 prot_Q6CQK0 [cytoplasm] => H+ [mitochondrion] + lipoamide [mitochondrion] + NADH [mitochondrion]
   Genes: KGD2 [Q6CQK0_KLULA] and LPD1 [Q6CR80_KLULA] and KGD1 [Q6CLA7_KLULA]

247. succinate-CoA ligase (ADP-forming) (No1)
   ADP [mitochondrion] + phosphate [mitochondrion] + succinyl-CoA [mitochondrion] + 1.382e-06 prot_Q6CPP8 [cytoplasm] + 1.382e-06 prot_Q6CXU7 [cytoplasm] => ATP [mitochondrion] + CoA [mitochondrion] + succinate [mitochondrion]
   Genes: LSC2 [Q6CXU7_KLULA] and LSC1 [Q6CPP8_KLULA]

248. succinate dehydrogenase (ubiquinone-6) (arm)
   succinate + ubiquinone-6 => pmet_r_1021  (mitochondrion)
   Genes: (KLLA0_D18117g [Q6CQC7_KLULA] and YJL045W and SDH3 [Q6CNJ3_KLULA] and SDH2 [Q6CQ12_KLULA]) or (KLLA0_D18117g [Q6CQC7_KLULA] and SDH3 [Q6CNJ3_KLULA] and SDH1 [F2Z614_KLULA] and SDH2 [Q6CQ12_KLULA]) or (SHH4 [YLR164W] and YJL045W and SDH3 [Q6CNJ3_KLULA] and SDH2 [Q6CQ12_KLULA])

249. succinate dehydrogenase (ubiquinone-6) (No1)
   pmet_r_1021 [mitochondrion] + 1.6633e-06 prot_Q6CNJ3 [cytoplasm] + 1.6633e-06 prot_Q6CQ12 [cytoplasm] + 1.6633e-06 prot_Q6CQC7 [cytoplasm] => fumarate [mitochondrion] + ubiquinol-6 [mitochondrion]
   Genes: KLLA0_D18117g [Q6CQC7_KLULA] and SDH3 [Q6CNJ3_KLULA] and SDH2 [Q6CQ12_KLULA]

250. fumarase, EC 4.2.1.2
   fumarate + H2O => (S)-malate  (mitochondrion)
   Genes: FUM1 [Q6CSH7_KLULA]

251. fumarase (reversible), EC 4.2.1.2
   (S)-malate => fumarate + H2O  (mitochondrion)
   Genes: FUM1 [Q6CSH7_KLULA]

252. succinate dehydrogenase (ubiquinone-6) (reversible) (arm)
   fumarate + ubiquinol-6 => pmet_r_1021_REV  (mitochondrion)
   Genes: (KLLA0_D18117g [Q6CQC7_KLULA] and YJL045W and SDH3 [Q6CNJ3_KLULA] and SDH2 [Q6CQ12_KLULA]) or (KLLA0_D18117g [Q6CQC7_KLULA] and SDH3 [Q6CNJ3_KLULA] and SDH1 [F2Z614_KLULA] and SDH2 [Q6CQ12_KLULA]) or (SHH4 [YLR164W] and YJL045W and SDH3 [Q6CNJ3_KLULA] and SDH2 [Q6CQ12_KLULA])

253. succinate dehydrogenase (ubiquinone-6) (reversible) (No1)
   3.4897e-06 prot_Q6CNJ3 [cytoplasm] + 3.4897e-06 prot_Q6CQ12 [cytoplasm] + 3.4897e-06 prot_Q6CQC7 [cytoplasm] + pmet_r_1021_REV [mitochondrion] => succinate [mitochondrion] + ubiquinone-6 [mitochondrion]
   Genes: KLLA0_D18117g [Q6CQC7_KLULA] and SDH3 [Q6CNJ3_KLULA] and SDH2 [Q6CQ12_KLULA]

254. succinate dehydrogenase (ubiquinone-6) (reversible) (No2)
   3.4897e-06 prot_Q6CNJ3 [cytoplasm] + 3.4897e-06 prot_Q6CQ12 [cytoplasm] + 3.4897e-06 prot_Q6CQC7 [cytoplasm] + 3.4897e-06 prot_F2Z614 [cytoplasm] + pmet_r_1021_REV [mitochondrion] => succinate [mitochondrion] + ubiquinone-6 [mitochondrion]
   Genes: KLLA0_D18117g [Q6CQC7_KLULA] and SDH3 [Q6CNJ3_KLULA] and SDH1 [F2Z614_KLULA] and SDH2 [Q6CQ12_KLULA]

255. succinate dehydrogenase (ubiquinone-6) (reversible) (No3)
   3.4897e-06 prot_Q6CNJ3 [cytoplasm] + 3.4897e-06 prot_Q6CQ12 [cytoplasm] + pmet_r_1021_REV [mitochondrion] => succinate [mitochondrion] + ubiquinone-6 [mitochondrion]
   Genes: SDH3 [Q6CNJ3_KLULA] and SDH2 [Q6CQ12_KLULA]

256. malate dehydrogenase (No1)
   (S)-malate [mitochondrion] + NAD [mitochondrion] + 1.5432e-05 prot_Q6CIK3 [cytoplasm] => H+ [mitochondrion] + NADH [mitochondrion] + oxaloacetate [mitochondrion]
   Genes: MDH1 [Q6CIK3_KLULA]

257. 2-methylcitrate synthase, EC 2.3.3.1
   H2O + oxaloacetate + propionyl-CoA => 2-methylcitrate + CoA + H+  (mitochondrion)
   Genes: CIT3 [Q6CN97_KLULA]

258. aspartate transaminase (No1)
   L-glutamate [mitochondrion] + oxaloacetate [mitochondrion] + 4.8393e-07 prot_Q6CK45 [cytoplasm] => 2-oxoglutarate [mitochondrion] + L-aspartate [mitochondrion]
   Genes: AAT1 [Q6CK45_KLULA]

259. valine transaminase, mitochondiral (No1)
   2-oxoglutarate [mitochondrion] + L-valine [mitochondrion] + 2.2474e-07 prot_Q6CX88 [cytoplasm] => 3-methyl-2-oxobutanoate [mitochondrion] + L-glutamate [mitochondrion]
   Genes: BAT1 [Q6CX88_KLULA]

260. valine transaminase, mitochondiral (reversible) (No1)
   3-methyl-2-oxobutanoate [mitochondrion] + L-glutamate [mitochondrion] + 2.584e-07 prot_Q6CX88 [cytoplasm] => 2-oxoglutarate [mitochondrion] + L-valine [mitochondrion]
   Genes: BAT1 [Q6CX88_KLULA]

261. N-acteylglutamate synthase (arm)
   acetyl-CoA + L-glutamate => pmet_r_0761  (mitochondrion)
   Genes: ARG2 [NAGS_KLULA] or ARG7 [ARGJ_KLULA]

262. N-acteylglutamate synthase (No1)
   pmet_r_0761 [mitochondrion] + 0.0012626 prot_Q6CRT7 [cytoplasm] => CoA [mitochondrion] + H+ [mitochondrion] + N-acetyl-L-glutamate [mitochondrion]
   Genes: ARG2 [NAGS_KLULA]

263. acetylglutamate kinase, EC 1.2.1.38, 2.7.2.8
   ATP + N-acetyl-L-glutamate => ADP + N-acetyl-L-gamma-glutamyl phosphate  (mitochondrion)
   Genes: ARG5,6 [Q6CU33_KLULA]

264. N-acetyl-g-glutamyl-phosphate reductase, EC 1.2.1.38, 2.7.2.8
   H+ + N-acetyl-L-gamma-glutamyl phosphate + NADPH => 2-acetamido-5-oxopentanoate + NADP(+) + phosphate  (mitochondrion)
   Genes: ARG5,6 [Q6CU33_KLULA]

265. aldehyde dehydrogenase (acetylaldehyde, NADP), EC 1.2.1.5
   acetaldehyde + H2O + NADP(+) => acetate + 2 H+ + NADPH  (mitochondrion)
   Genes: ALD5 [Q6CU43_KLULA] or ALD4 [YOR374W]

266. aldehyde dehydrogenase (indole-3-acetaldehyde, NADP), EC 1.2.1.5
   H2O + indol-3-ylacetaldehyde + NADP(+) => 2 H+ + indole-3-acetate + NADPH  (mitochondrion)
   Genes: ALD5 [Q6CU43_KLULA] or ALD4 [YOR374W]

267. isocitrate dehydrogenase (No1)
   isocitrate [mitochondrion] + NADP(+) [mitochondrion] + 4.7646e-06 prot_Q6CKA1 [cytoplasm] => 2-oxoglutarate [mitochondrion] + CO2 [mitochondrion] + NADPH [mitochondrion]
   Genes: IDP1 [Q6CKA1_KLULA]

268. N-acteylglutamate synthase (reversible) (arm)
   CoA + H+ + N-acetyl-L-glutamate => pmet_r_0761_REV  (mitochondrion)
   Genes: ARG2 [NAGS_KLULA] or ARG7 [ARGJ_KLULA]

269. N-acteylglutamate synthase (reversible) (No1)
   0.00035613 prot_Q6CRT7 [cytoplasm] + pmet_r_0761_REV [mitochondrion] => acetyl-CoA [mitochondrion] + L-glutamate [mitochondrion]
   Genes: ARG2 [NAGS_KLULA]

270. hydroxymethylglutaryl CoA synthase (No1)
   acetoacetyl-CoA [mitochondrion] + acetyl-CoA [mitochondrion] + H2O [mitochondrion] + 8.33334e-06 prot_Q6CRB0 [cytoplasm] => 3-hydroxy-3-methylglutaryl-CoA [mitochondrion] + CoA [mitochondrion] + H+ [mitochondrion]
   Genes: ERG13 [Q6CRB0_KLULA]

271. ornithine transacetylase (No1)
   L-glutamate [mitochondrion] + N(2)-acetyl-L-ornithine [mitochondrion] + 0.0012626 prot_Q6CII9 [cytoplasm] => N-acetyl-L-glutamate [mitochondrion] + ornithine [mitochondrion]
   Genes: ARG7 [ARGJ_KLULA]

272. N-acteylglutamate synthase (reversible) (No2)
   0.00035613 prot_Q6CII9 [cytoplasm] + pmet_r_0761_REV [mitochondrion] => acetyl-CoA [mitochondrion] + L-glutamate [mitochondrion]
   Genes: ARG7 [ARGJ_KLULA]

273. N-acteylglutamate synthase (No2)
   pmet_r_0761 [mitochondrion] + 0.0012626 prot_Q6CII9 [cytoplasm] => CoA [mitochondrion] + H+ [mitochondrion] + N-acetyl-L-glutamate [mitochondrion]
   Genes: ARG7 [ARGJ_KLULA]

274. malate dehydrogenase (reversible) (No1)
   H+ [mitochondrion] + NADH [mitochondrion] + oxaloacetate [mitochondrion] + 3.2413e-08 prot_Q6CIK3 [cytoplasm] => (S)-malate [mitochondrion] + NAD [mitochondrion]
   Genes: MDH1 [Q6CIK3_KLULA]

275. succinate dehydrogenase (ubiquinone-6) (No2)
   pmet_r_1021 [mitochondrion] + 1.6633e-06 prot_Q6CNJ3 [cytoplasm] + 1.6633e-06 prot_Q6CQ12 [cytoplasm] + 1.6633e-06 prot_Q6CQC7 [cytoplasm] + 1.6633e-06 prot_F2Z614 [cytoplasm] => fumarate [mitochondrion] + ubiquinol-6 [mitochondrion]
   Genes: KLLA0_D18117g [Q6CQC7_KLULA] and SDH3 [Q6CNJ3_KLULA] and SDH1 [F2Z614_KLULA] and SDH2 [Q6CQ12_KLULA]

276. succinate dehydrogenase (ubiquinone-6) (No3)
   pmet_r_1021 [mitochondrion] + 1.6633e-06 prot_Q6CNJ3 [cytoplasm] + 1.6633e-06 prot_Q6CQ12 [cytoplasm] => fumarate [mitochondrion] + ubiquinol-6 [mitochondrion]
   Genes: SDH3 [Q6CNJ3_KLULA] and SDH2 [Q6CQ12_KLULA]

277. aldehyde dehydrogenase (indole-3-acetaldehyde, NAD), EC 1.2.1.5
   H2O + indol-3-ylacetaldehyde + NAD => 2 H+ + indole-3-acetate + NADH  (mitochondrion)
   Genes: ALD4 [YOR374W]

278. Aminobutyraldehyde dehydrogenase, EC 1.2.1.5
   4-aminobutanal + H2O + NAD => gamma-aminobutyrate + 2 H+ + NADH  (mitochondrion)
   Genes: ALD4 [YOR374W]

279. C-4 methyl sterol oxidase, EC 1.14.13.72
   4alpha-methylzymosterol + H+ + NADPH + oxygen => H2O + NADP(+) + zymosterol intermediate 1a  (cytoplasm)
   Genes: ERG25 [Q6CVZ9_KLULA]

280. C-4 methyl sterol oxidase, EC 1.14.13.72
   H+ + NADPH + oxygen + zymosterol intermediate 1a => 2 H2O + NADP(+) + zymosterol intermediate 1b  (cytoplasm)
   Genes: ERG25 [Q6CVZ9_KLULA]

281. C-4 methyl sterol oxidase, EC 1.14.13.72
   H+ + NADPH + oxygen + zymosterol intermediate 1b => H2O + NADP(+) + zymosterol intermediate 1c  (cytoplasm)
   Genes: ERG25 [Q6CVZ9_KLULA]

282. C-s24 sterol reductase, EC 1.3.1.71
   ergosta-5,7,22,24(28)-tetraen-3beta-ol + H+ + NADPH => ergosterol + NADP(+)  (endoplasmic reticulum)
   Genes: ERG4 [Q6CXW6_KLULA]

283. indole-3-glycerol-phosphate synthase, EC 4.1.1.48, 4.1.3.27
   1-(2-carboxyphenylamino)-1-deoxy-D-ribulose 5-phosphate + H+ => 1-C-(indol-3-yl)glycerol 3-phosphate + CO2 + H2O  (cytoplasm)
   Genes: TRP3 [Q6CV69_KLULA]

284. isocitrate dehydrogenase (NADP+), peroxisomal, EC 1.1.1.42
   isocitrate + NADP(+) => 2-oxoglutarate + CO2 + NADPH  (peroxisome)
   Genes: IDP3 [YNL009W]

285. aspartate transaminase, EC 2.6.1.1
   2-oxoglutarate + L-aspartate => L-glutamate + oxaloacetate  (peroxisome)
   Genes: AAT2 [Q6CJL3_KLULA]

286. tyrosine transaminase, EC 2.6.1.1
   3-(4-hydroxyphenyl)pyruvate + L-glutamate => 2-oxoglutarate + L-tyrosine  (peroxisome)
   Genes: AAT2 [Q6CJL3_KLULA]

287. L-erythro-4-hydroxyglutamate:2-oxoglutarate aminotransferase, EC 2.6.1.1
   2-oxoglutarate + erythro-4-hydroxy-L-glutamic acid => 4-hydroxy-2-oxoglutarate + L-glutamate  (peroxisome)
   Genes: AAT2 [Q6CJL3_KLULA]

288. aspartate transaminase (reversible), EC 2.6.1.1
   L-glutamate + oxaloacetate => 2-oxoglutarate + L-aspartate  (peroxisome)
   Genes: AAT2 [Q6CJL3_KLULA]

289. malate dehydrogenase, peroxisomal (reversible) (No1)
   H+ [peroxisome] + NADH [peroxisome] + oxaloacetate [peroxisome] + 3.2413e-08 prot_Q6CJP3 [cytoplasm] => (S)-malate [peroxisome] + NAD [peroxisome]
   Genes: MDH3 [Q6CJP3_KLULA]

290. malate dehydrogenase, peroxisomal (No1)
   (S)-malate [peroxisome] + NAD [peroxisome] + 1.5432e-05 prot_Q6CJP3 [cytoplasm] => H+ [peroxisome] + NADH [peroxisome] + oxaloacetate [peroxisome]
   Genes: MDH3 [Q6CJP3_KLULA]

291. L-allo-threonine aldolase, EC 4.1.2.48
   L-allothreonine => acetaldehyde + L-glycine  (cytoplasm)
   Genes: GLY1 [Q6CJQ6_KLULA]

292. L-threonine deaminase, EC 4.3.1.17, 4.3.1.19
   L-threonine => 2-oxobutanoate + ammonium  (cytoplasm)
   Genes: CHA1 [Q6CV26_KLULA]

293. squalene epoxidase (NAD), EC 1.14.14.17
   H+ + NADH + oxygen + squalene => (S)-2,3-epoxysqualene + H2O + NAD  (endoplasmic reticulum)
   Genes: ERG1 [Q6CJX6_KLULA]

294. squalene epoxidase (NADP), EC 1.14.14.17
   H+ + NADPH + oxygen + squalene => (S)-2,3-epoxysqualene + H2O + NADP(+)  (endoplasmic reticulum)
   Genes: ERG1 [Q6CJX6_KLULA]

295. threonine aldolase, EC 4.1.2.48
   L-threonine => acetaldehyde + L-glycine  (cytoplasm)
   Genes: GLY1 [Q6CJQ6_KLULA]

296. 3-oxoacyl-ACP reductase (3-hydroxybutanoyl-ACP), EC 1.1.1.100
   H+ + NADPH + acetoacetyl-ACP => NADP(+) + 3-hydroxybutanoyl-ACP  (mitochondrion)
   Genes: OAR1 [Q6CTH4_KLULA]

297. 3-oxoacyl-ACP reductase (3-hydroxyhexanoyl-ACP), EC 1.1.1.100
   H+ + NADPH + 3-oxo-hexanoyl-ACP => NADP(+) + 3-hydroxyhexanoyl-ACP  (mitochondrion)
   Genes: OAR1 [Q6CTH4_KLULA]

298. 3-oxoacyl-ACP reductase (3-hydroxyoctanoyl-ACP), EC 1.1.1.100
   H+ + NADPH + 3-oxo-octanoyl-ACP => NADP(+) + 3-hydroxyoctanoyl-ACP  (mitochondrion)
   Genes: OAR1 [Q6CTH4_KLULA]

299. acetyl-CoA C-acyltransferase (acetyl-CoA), EC 2.3.1.16
   CoA + acetoacetyl-CoA => 2 acetyl-CoA  (peroxisome)
   Genes: POT1 [Q6CKG4_KLULA]

300. acetyl-CoA C-acyltransferase (butanoyl-CoA), EC 2.3.1.16
   CoA + 3-oxohexanoyl-CoA => acetyl-CoA + butanoyl-CoA  (peroxisome)
   Genes: POT1 [Q6CKG4_KLULA]

301. acetyl-CoA C-acyltransferase (hexanoyl-CoA), EC 2.3.1.16
   CoA + 3-oxooctanoyl-CoA => acetyl-CoA + hexanoyl-CoA  (peroxisome)
   Genes: POT1 [Q6CKG4_KLULA]

302. acetyl-CoA C-acyltransferase (stearoyl-CoA), EC 2.3.1.16
   CoA + 3-oxoicosanoyl-CoA => acetyl-CoA + stearoyl-CoA  (peroxisome)
   Genes: POT1 [Q6CKG4_KLULA]

303. acetyl-CoA C-acyltransferase (icosanoyl-CoA), EC 2.3.1.16
   CoA + 3-oxodocosanoyl-CoA => acetyl-CoA + icosanoyl-CoA  (peroxisome)
   Genes: POT1 [Q6CKG4_KLULA]

304. acetyl-CoA C-acyltransferase (docosanoyl-CoA), EC 2.3.1.16
   CoA + 3-oxotetracosanoyl-CoA => acetyl-CoA + docosanoyl-CoA  (peroxisome)
   Genes: POT1 [Q6CKG4_KLULA]

305. acetyl-CoA C-acyltransferase (cis-tetradec-7-enoyl-CoA), EC 2.3.1.16
   CoA + 3-oxo-cis-hexadec-9-enoyl-CoA => acetyl-CoA + cis-tetradec-7-enoyl-CoA  (peroxisome)
   Genes: POT1 [Q6CKG4_KLULA]

306. acetyl-CoA C-acyltransferase (cis-dodec-5-enoyl-CoA), EC 2.3.1.16
   CoA + 3-oxo-cis-tetradec-7-enoyl-CoA => acetyl-CoA + cis-dodec-5-enoyl-CoA  (peroxisome)
   Genes: POT1 [Q6CKG4_KLULA]

307. acetyl-CoA C-acyltransferase (cis-dec-3-enoyl-CoA), EC 2.3.1.16
   CoA + 3-oxo-cis-dodec-5-enoyl-CoA => acetyl-CoA + cis-dec-3-enoyl-CoA  (peroxisome)
   Genes: POT1 [Q6CKG4_KLULA]

308. acetyl-CoA C-acyltransferase (cis-hexadec-7-enoyl-CoA), EC 2.3.1.16
   CoA + 3-oxo-cis-octadec-9-enoyl-CoA => acetyl-CoA + cis-hexadec-7-enoyl-CoA  (peroxisome)
   Genes: POT1 [Q6CKG4_KLULA]

309. acetyl-CoA C-acyltransferase (cis-tetradec-5-enoyl-CoA), EC 2.3.1.16
   CoA + 3-oxo-cis-hexadec-7-enoyl-CoA => acetyl-CoA + cis-tetradec-5-enoyl-CoA  (peroxisome)
   Genes: POT1 [Q6CKG4_KLULA]

310. acetyl-CoA C-acyltransferase (cis-dodec-3-enoyl-CoA), EC 2.3.1.16
   CoA + 3-oxo-cis-tetradec-5-enoyl-CoA => acetyl-CoA + cis-dodec-3-enoyl-CoA  (peroxisome)
   Genes: POT1 [Q6CKG4_KLULA]

311. 2-deoxy-D-arabino-heptulosonate 7-phosphate synthetase (No1)
   D-erythrose 4-phosphate [mitochondrion] + H2O [mitochondrion] + phosphoenolpyruvate [mitochondrion] + 2.2769e-06 prot_Q6CJG9 [cytoplasm] => 7-phospho-2-dehydro-3-deoxy-D-arabino-heptonic acid [mitochondrion] + phosphate [mitochondrion]
   Genes: ARO3 [Q6CJG9_KLULA]

312. 2-oxo-4-methyl-3-carboxypentanoate decarboxylation (No1)
   (2S)-2-isopropyl-3-oxosuccinate [mitochondrion] + H+ [mitochondrion] + 2.2474e-07 prot_Q6CX88 [cytoplasm] => 4-methyl-2-oxopentanoate [mitochondrion] + CO2 [mitochondrion]
   Genes: BAT1 [Q6CX88_KLULA]

313. acetolactate synthase (arm)
   H+ + 2 pyruvate => pmet_r_0097  (mitochondrion)
   Genes: (ILV6 [Q6CKA0_KLULA] and ILV2 [Q6CVE8_KLULA]) or ILV2 [Q6CVE8_KLULA]

314. acetolactate synthase (No1)
   3.4507e-05 prot_Q6CKA0 [cytoplasm] + 3.4507e-05 prot_Q6CVE8 [cytoplasm] + pmet_r_0097 [mitochondrion] => 2-acetyllactic acid [mitochondrion] + CO2 [mitochondrion]
   Genes: ILV6 [Q6CKA0_KLULA] and ILV2 [Q6CVE8_KLULA]

315. acetohydroxy acid isomeroreductase (No1)
   2-acetyllactic acid [mitochondrion] + H+ [mitochondrion] + NADPH [mitochondrion] + 0.00028345 prot_Q6CY71 [cytoplasm] => (R)-2,3-dihydroxy-3-methylbutanoate [mitochondrion] + NADP(+) [mitochondrion]
   Genes: ILV5 [Q6CY71_KLULA]

316. dihydroxy-acid dehydratase (2,3-dihydroxy-3-methylbutanoate), EC 4.2.1.9
   (R)-2,3-dihydroxy-3-methylbutanoate => 3-methyl-2-oxobutanoate + H2O  (mitochondrion)
   Genes: ILV3 [Q6CJ26_KLULA]

317. acetolactate synthase (No2)
   3.4507e-05 prot_Q6CVE8 [cytoplasm] + pmet_r_0097 [mitochondrion] => 2-acetyllactic acid [mitochondrion] + CO2 [mitochondrion]
   Genes: ILV2 [Q6CVE8_KLULA]

318. adenylate kinase (arm)
   AMP + ATP => pmet_r_0148  (cytoplasm)
   Genes: FAP7 [Q6CR25_KLULA] or ADK1 [KAD2_KLULA]

319. adenylate kinase (No1)
   pmet_r_0148 + 5.5556e-06 prot_Q6CR25 => 2 ADP  (cytoplasm)
   Genes: FAP7 [Q6CR25_KLULA]

320. adenylate kinase (No2)
   pmet_r_0148 + 5.5556e-06 prot_Q6CK57 => 2 ADP  (cytoplasm)
   Genes: ADK1 [KAD2_KLULA]

321. mitochondrial alcohol dehydrogenase (arm)
   acetaldehyde + H+ + NADH => pmet_r_0165  (mitochondrion)
   Genes: ADH4 [Q6CSM4_KLULA] or ADH3 [ADH2_KLULA]

322. mitochondrial alcohol dehydrogenase (No1)
   pmet_r_0165 [mitochondrion] + 9.8155e-07 prot_Q6CSM4 [cytoplasm] => ethanol [mitochondrion] + NAD [mitochondrion]
   Genes: ADH4 [Q6CSM4_KLULA]

323. mitochondrial alcohol dehydrogenase (No2)
   pmet_r_0165 [mitochondrion] + 9.8155e-07 prot_P49383 [cytoplasm] => ethanol [mitochondrion] + NAD [mitochondrion]
   Genes: ADH3 [ADH2_KLULA]

324. aldehyde dehydrogenase (2-methylbutanol, NAD) (arm)
   2-methylbutanal + H+ + NADH => pmet_r_0167  (mitochondrion)
   Genes: ADH4 [Q6CSM4_KLULA] or ADH3 [ADH2_KLULA]

325. aldehyde dehydrogenase (2-methylbutanol, NAD) (No1)
   3.1281e-05 prot_Q6CSM4 [cytoplasm] + pmet_r_0167 [mitochondrion] => 2-methylbutanol [mitochondrion] + NAD [mitochondrion]
   Genes: ADH4 [Q6CSM4_KLULA]

326. aldehyde dehydrogenase (2-methylbutanol, NAD) (No2)
   3.1281e-05 prot_P49383 [cytoplasm] + pmet_r_0167 [mitochondrion] => 2-methylbutanol [mitochondrion] + NAD [mitochondrion]
   Genes: ADH3 [ADH2_KLULA]

327. aldehyde dehydrogenase (2-phenylethanol, NAD) (No1)
   H+ + NADH + phenylacetaldehyde + 8.0515e-06 prot_Q6CR27 => 2-phenylethanol + NAD  (cytoplasm)
   Genes: SFA1 [Q6CR27_KLULA]

328. aldehyde dehydrogenase (2-phenylethanol, NAD) (arm)
   H+ + NADH + phenylacetaldehyde => pmet_r_0170  (mitochondrion)
   Genes: ADH4 [Q6CSM4_KLULA] or ADH3 [ADH2_KLULA]

329. aldehyde dehydrogenase (2-phenylethanol, NAD) (No1)
   3.1281e-05 prot_Q6CSM4 [cytoplasm] + pmet_r_0170 [mitochondrion] => 2-phenylethanol [mitochondrion] + NAD [mitochondrion]
   Genes: ADH4 [Q6CSM4_KLULA]

330. aldehyde dehydrogenase (2-phenylethanol, NAD) (No2)
   3.1281e-05 prot_P49383 [cytoplasm] + pmet_r_0170 [mitochondrion] => 2-phenylethanol [mitochondrion] + NAD [mitochondrion]
   Genes: ADH3 [ADH2_KLULA]

331. aldehyde dehydrogenase (isoamyl alcohol, NAD) (arm)
   3-methylbutanal + H+ + NADH => pmet_r_0180  (mitochondrion)
   Genes: ADH4 [Q6CSM4_KLULA] or ADH3 [ADH2_KLULA]

332. aldehyde dehydrogenase (isoamyl alcohol, NAD) (No1)
   3.1281e-05 prot_Q6CSM4 [cytoplasm] + pmet_r_0180 [mitochondrion] => isoamylol [mitochondrion] + NAD [mitochondrion]
   Genes: ADH4 [Q6CSM4_KLULA]

333. aldehyde dehydrogenase (isoamyl alcohol, NAD) (No2)
   3.1281e-05 prot_P49383 [cytoplasm] + pmet_r_0180 [mitochondrion] => isoamylol [mitochondrion] + NAD [mitochondrion]
   Genes: ADH3 [ADH2_KLULA]

334. aldehyde dehydrogenase (isobutyl alcohol, NAD) (arm)
   H+ + isobutyraldehyde + NADH => pmet_r_0183  (mitochondrion)
   Genes: ADH4 [Q6CSM4_KLULA] or ADH3 [ADH2_KLULA]

335. aldehyde dehydrogenase (isobutyl alcohol, NAD) (No1)
   3.1281e-05 prot_Q6CSM4 [cytoplasm] + pmet_r_0183 [mitochondrion] => isobutanol [mitochondrion] + NAD [mitochondrion]
   Genes: ADH4 [Q6CSM4_KLULA]

336. aldehyde dehydrogenase (isobutyl alcohol, NAD) (No2)
   3.1281e-05 prot_P49383 [cytoplasm] + pmet_r_0183 [mitochondrion] => isobutanol [mitochondrion] + NAD [mitochondrion]
   Genes: ADH3 [ADH2_KLULA]

337. aldehyde dehydrogenase (tryptophol, NAD) (arm)
   H+ + indol-3-ylacetaldehyde + NADH => pmet_r_0187  (mitochondrion)
   Genes: ADH4 [Q6CSM4_KLULA] or ADH3 [ADH2_KLULA]

338. aldehyde dehydrogenase (tryptophol, NAD) (No1)
   3.1281e-05 prot_Q6CSM4 [cytoplasm] + pmet_r_0187 [mitochondrion] => NAD [mitochondrion] + tryptophol [mitochondrion]
   Genes: ADH4 [Q6CSM4_KLULA]

339. aldehyde dehydrogenase (tryptophol, NAD) (No2)
   3.1281e-05 prot_P49383 [cytoplasm] + pmet_r_0187 [mitochondrion] => NAD [mitochondrion] + tryptophol [mitochondrion]
   Genes: ADH3 [ADH2_KLULA]

340. catalase (No1)
   2 hydrogen peroxide + 3.268e-10 prot_Q6CQS8 => 2 H2O + oxygen  (cytoplasm)
   Genes: CTT1 [Q6CQS8_KLULA]

341. catalase (No1)
   2 hydrogen peroxide [peroxisome] + 3.268e-10 prot_Q6CR58 [cytoplasm] => 2 H2O [peroxisome] + oxygen [peroxisome]
   Genes: CTA1 [Q6CR58_KLULA]

342. cysteine synthase (No1)
   hydrogen sulfide + O-acetyl-L-serine + 1.1973e-06 prot_Q92441 => acetate + H+ + L-cysteine  (cytoplasm)
   Genes: MET17 [CYSD_KLULA]

343. formaldehyde dehydrogenase (No1)
   formaldehyde + glutathione + NAD + 0.0010404 prot_Q6CR27 => H+ + NADH + S-formylglutathione  (cytoplasm)
   Genes: SFA1 [Q6CR27_KLULA]

344. hexokinase (D-fructose:ATP) (No1)
   ATP + D-fructose + 4.4587e-06 prot_P33284 => ADP + D-fructose 6-phosphate + H+  (cytoplasm)
   Genes: HXK2 [HXK_KLULA]

345. hexokinase (D-glucose:ATP) (No1)
   ATP + D-glucose + 0.00016633 prot_P33284 => ADP + D-glucose 6-phosphate + H+  (cytoplasm)

346. hexokinase (D-mannose:ATP) (No1)
   ATP + D-mannose + 4.4587e-06 prot_P33284 => ADP + D-mannose 6-phosphate + H+  (cytoplasm)
   Genes: HXK2 [HXK_KLULA]

347. L-hydroxyproline reductase (NADP) (No1)
   1-pyrroline-3-hydroxy-5-carboxylic acid + 2 H+ + NADPH + 4.0026e-07 prot_Q6CR99 => L-proline + NADP(+)  (cytoplasm)
   Genes: PRO3 [P5CR_KLULA]

348. L-threonine deaminase (No1)
   L-threonine [mitochondrion] + 9.6787e-07 prot_Q6CMJ3 [cytoplasm] => 2-oxobutanoate [mitochondrion] + ammonium [mitochondrion]
   Genes: ILV1 [Q6CMJ3_KLULA]

349. 2-aceto-2-hydroxybutanoate synthase (arm)
   2-oxobutanoate + H+ + pyruvate => pmet_r_0016  (mitochondrion)
   Genes: (ILV6 [Q6CKA0_KLULA] and ILV2 [Q6CVE8_KLULA]) or ILV2 [Q6CVE8_KLULA]

350. 2-aceto-2-hydroxybutanoate synthase (No1)
   pmet_r_0016 [mitochondrion] + 1.7253e-05 prot_Q6CKA0 [cytoplasm] + 1.7253e-05 prot_Q6CVE8 [cytoplasm] => (S)-2-acetyl-2-hydroxybutanoate [mitochondrion] + CO2 [mitochondrion]
   Genes: ILV6 [Q6CKA0_KLULA] and ILV2 [Q6CVE8_KLULA]

351. ketol-acid reductoisomerase (2-aceto-2-hydroxybutanoate) (No1)
   (S)-2-acetyl-2-hydroxybutanoate [mitochondrion] + H+ [mitochondrion] + NADPH [mitochondrion] + 0.00028345 prot_Q6CY71 [cytoplasm] => (2R,3R)-2,3-dihydroxy-3-methylpentanoate [mitochondrion] + NADP(+) [mitochondrion]
   Genes: ILV5 [Q6CY71_KLULA]

352. dihydroxy-acid dehydratase (2,3-dihydroxy-3-methylpentanoate), EC 4.2.1.9
   (2R,3R)-2,3-dihydroxy-3-methylpentanoate => (S)-3-methyl-2-oxopentanoate + H2O  (mitochondrion)
   Genes: ILV3 [Q6CJ26_KLULA]

353. 2-aceto-2-hydroxybutanoate synthase (No2)
   pmet_r_0016 [mitochondrion] + 1.7253e-05 prot_Q6CVE8 [cytoplasm] => (S)-2-acetyl-2-hydroxybutanoate [mitochondrion] + CO2 [mitochondrion]
   Genes: ILV2 [Q6CVE8_KLULA]

354. lanosterol synthase (No1)
   (S)-2,3-epoxysqualene + 7.6947e-07 prot_Q6CVQ7 => lanosterol  (cytoplasm)
   Genes: ERG7 [Q6CVQ7_KLULA]

355. cytochrome P450 lanosterol 14-alpha-demethylase (NADP) (No1)
   2 H+ + lanosterol + 3 NADPH + 3 oxygen + 8.1699e-05 prot_Q6CPN0 + 8.1699e-05 prot_Q6CRI8 => 4,4-dimethyl-5alpha-cholesta-8,14,24-trien-3beta-ol + formate + 4 H2O + 3 NADP(+)  (cytoplasm)
   Genes: ERG11 [Q6CPN0_KLULA] and NCP1 [Q6CRI8_KLULA]

356. C-14 sterol reductase, EC 1.3.1.70
   4,4-dimethyl-5alpha-cholesta-8,14,24-trien-3beta-ol + H+ + NADPH => 14-demethyllanosterol + NADP(+)  (cytoplasm)
   Genes: ERG24 [Q6CTJ5_KLULA]

357. C-4 sterol methyl oxidase (4,4-dimethylzymosterol), EC 1.14.13.72
   14-demethyllanosterol + 3 H+ + 3 NADPH + 3 oxygen => 4beta-methylzymosterol-4alpha-carboxylic acid + 4 H2O + 3 NADP(+)  (cytoplasm)
   Genes: ERG25 [Q6CVZ9_KLULA]

358. C-3 sterol dehydrogenase (4-methylzymosterol), EC 1.1.1.170
   4beta-methylzymosterol-4alpha-carboxylic acid + NAD => 3-dehydro-4-methylzymosterol + CO2 + H+ + NADH  (cytoplasm)
   Genes: ERG26 [Q6CSR4_KLULA]

359. nucleoside diphosphate kinase (No1)
   ATP + dADP + 1.0522e-06 prot_Q6CS60 => ADP + dATP  (cytoplasm)
   Genes: YNK1 [Q6CS60_KLULA]

360. nucleoside diphosphate kinase (No1)
   ATP + dCDP + 1.0522e-06 prot_Q6CS60 => ADP + dCTP  (cytoplasm)
   Genes: YNK1 [Q6CS60_KLULA]

361. nucleoside diphosphate kinase (No1)
   ATP + dGDP + 1.0522e-06 prot_Q6CS60 => ADP + dGTP  (cytoplasm)
   Genes: YNK1 [Q6CS60_KLULA]

362. nucleoside diphosphate kinase (No1)
   ATP + dTDP + 2.0886e-05 prot_Q6CS60 => ADP + dTTP  (cytoplasm)
   Genes: YNK1 [Q6CS60_KLULA]

363. nucleoside diphosphate kinase (No1)
   ATP + GDP + 1.0522e-06 prot_Q6CS60 => ADP + GTP  (cytoplasm)
   Genes: YNK1 [Q6CS60_KLULA]

364. nucleoside diphosphate kinase (No1)
   ATP + IDP + 1.0522e-06 prot_Q6CS60 => ADP + ITP  (cytoplasm)
   Genes: YNK1 [Q6CS60_KLULA]

365. nucleoside-diphosphate kinase (ATP:UDP) (No1)
   ATP + UDP + 1.0522e-06 prot_Q6CS60 => ADP + UTP  (cytoplasm)
   Genes: YNK1 [Q6CS60_KLULA]

366. proline oxidase (NAD) (No1)
   FAD [mitochondrion] + L-proline [mitochondrion] + 8.2919e-06 prot_Q6CQH9 [cytoplasm] => 1-pyrroline-5-carboxylate [mitochondrion] + FADH2 [mitochondrion]
   Genes: PUT1 [Q6CQH9_KLULA]

367. pyrroline-5-carboxylate reductase (No1)
   1-pyrroline-5-carboxylate + 2 H+ + NADPH + 4.0026e-07 prot_Q6CR99 => L-proline + NADP(+)  (cytoplasm)
   Genes: PRO3 [P5CR_KLULA]

368. pyruvate dehydrogenase (No1)
   CoA [mitochondrion] + NAD [mitochondrion] + pyruvate [mitochondrion] + 3.9739e-06 prot_Q6CR80 [cytoplasm] + 3.9739e-06 prot_O13366 [cytoplasm] + 3.9739e-06 prot_Q6CKM3 [cytoplasm] + 3.9739e-06 prot_Q6CL95 [cytoplasm] + 3.9739e-06 prot_Q6CNU8 [cytoplasm] => acetyl-CoA [mitochondrion] + CO2 [mitochondrion] + NADH [mitochondrion]
   Genes: PDB1 [Q6CKM3_KLULA] and PDA1 [ODPA_KLULA] and LPD1 [Q6CR80_KLULA] and PDX1 [Q6CNU8_KLULA] and LAT1 [Q6CL95_KLULA]

369. S-adenosyl-methionine delta-24-sterol-c-methyltransferase (No1)
   S-adenosyl-L-methionine + zymosterol + 0.025253 prot_Q6CYB3 => fecosterol + H+ + S-adenosyl-L-homocysteine  (cytoplasm)
   Genes: ERG6 [ERG6_KLULA]

370. C-8 sterol isomerase, EC 5.-.-.-
   fecosterol => episterol  (cytoplasm)
   Genes: ERG2 [Q6CL22_KLULA]

371. C-5 sterol desaturase, EC 1.14.19.20
   episterol + H+ + NADPH + oxygen => ergosta-5,7,24(28)-trien-3beta-ol + 2 H2O + NADP(+)  (cytoplasm)
   Genes: ERG3 [Q6CKQ7_KLULA]

372. C-22 sterol desaturase (NADP), EC 1.14.19.41
   ergosta-5,7,24(28)-trien-3beta-ol + H+ + NADPH + oxygen => ergosta-5,7,22,24(28)-tetraen-3beta-ol + 2 H2O + NADP(+)  (cytoplasm)
   Genes: ERG5 [Q6CR77_KLULA]

373. sulfate adenylyltransferase (No1)
   ATP + H+ + sulphate + 1.1384e-05 prot_Q6CNU6 => 5'-adenylyl sulfate + diphosphate  (cytoplasm)
   Genes: MET3 [MET3_KLULA]

374. tetrahydrofolate aminomethyltransferase (No1)
   5,10-methenyl-THF [mitochondrion] + H2O [mitochondrion] + 3.0899e-07 prot_Q6CR09 [cytoplasm] + 3.0899e-07 prot_Q6CR80 [cytoplasm] + 3.0899e-07 prot_Q6CW56 [cytoplasm] + 3.0899e-07 prot_Q6CY31 [cytoplasm] => 5-formyltetrahydrofolic acid [mitochondrion] + H+ [mitochondrion]
   Genes: GCV3 [Q6CY31_KLULA] and GCV1 [Q6CW56_KLULA] and LPD1 [Q6CR80_KLULA] and GCV2 [Q6CR09_KLULA]

375. malonyl-CoA-ACP transacylase, EC 2.3.1.39
   malonyl-CoA + ACP1 => carboxyacetyl-ACP + CoA  (mitochondrion)
   Genes: ACP1 [Q6CS95_KLULA] and MCT1 [Q6CRR4_KLULA]

376. malonyl-CoA-ACP transacylase (reversible), EC 2.3.1.39
   carboxyacetyl-ACP + CoA => malonyl-CoA + ACP1  (mitochondrion)
   Genes: ACP1 [Q6CS95_KLULA] and MCT1 [Q6CRR4_KLULA]

377. CAAX farnesyltransferase (No1)
   4-hydroxybenzoate + nonaprenyl diphosphate + 0.0023148 prot_Q6CKY4 + 0.0023148 prot_Q6CMS8 => diphosphate + 2 H+ + nonaprenyl 4-hydroxybenzoate  (cytoplasm)
   Genes: RAM1 [Q6CKY4_KLULA] and RAM2 [Q6CMS8_KLULA]

378. CAAX farnesyltransferase (reversible) (No1)
   diphosphate + 2 H+ + nonaprenyl 4-hydroxybenzoate + 0.0023148 prot_Q6CKY4 + 0.0023148 prot_Q6CMS8 => 4-hydroxybenzoate + nonaprenyl diphosphate  (cytoplasm)
   Genes: RAM1 [Q6CKY4_KLULA] and RAM2 [Q6CMS8_KLULA]

379. itaconate-CoA ligase (ADP-forming) (No1)
   ATP [mitochondrion] + CoA [mitochondrion] + itaconate [mitochondrion] + 4.7241e-06 prot_Q6CPP8 [cytoplasm] + 4.7241e-06 prot_Q6CXU7 [cytoplasm] => ADP [mitochondrion] + itaconyl-CoA [mitochondrion] + phosphate [mitochondrion]
   Genes: LSC2 [Q6CXU7_KLULA] and LSC1 [Q6CPP8_KLULA]

380. itaconate-CoA ligase (ADP-forming) (reversible) (No1)
   ADP [mitochondrion] + itaconyl-CoA [mitochondrion] + phosphate [mitochondrion] + 1.2626e-05 prot_Q6CPP8 [cytoplasm] + 1.2626e-05 prot_Q6CXU7 [cytoplasm] => ATP [mitochondrion] + CoA [mitochondrion] + itaconate [mitochondrion]
   Genes: LSC2 [Q6CXU7_KLULA] and LSC1 [Q6CPP8_KLULA]

381. nucleoside diphosphate kinase (No1)
   ATP + dIDP + 1.0522e-06 prot_Q6CS60 => ADP + dITP  (cytoplasm)
   Genes: YNK1 [Q6CS60_KLULA]

382. nucleoside diphosphate kinase (reversible) (No1)
   ADP + dITP + 2.0886e-05 prot_Q6CS60 => ATP + dIDP  (cytoplasm)
   Genes: YNK1 [Q6CS60_KLULA]

383. nucleoside diphosphate kinase (No1)
   ATP + dUDP + 1.0522e-06 prot_Q6CS60 => ADP + dUTP  (cytoplasm)
   Genes: YNK1 [Q6CS60_KLULA]

384. nucleoside diphosphate kinase (reversible) (No1)
   ADP + dUTP + 2.0886e-05 prot_Q6CS60 => ATP + dUDP  (cytoplasm)
   Genes: YNK1 [Q6CS60_KLULA]